# Vesicle trafficking > endocytic trafficking > Retromer-mediated protein recycling > Retromer complex > component VPS26

Organism: Marchantia polymorpha
Source: MapMan bin assignment (PLAZA 5.0)

Genes assigned to this bin (1):
- Mapoly0029s0053

Identifier: 22.4.2.1.3
Parent bin: Vesicle trafficking > endocytic trafficking > Retromer-mediated protein recycling > Retromer complex
